# Bisgaard Taxon 45 20VMG1457/1

Carbohydrate-active enzymes of this genome, by CAZy family (locus or protein name [GenBank protein]).
Taxonomy ID: 304289
Lineage: cellular organisms; Bacteria; Pseudomonadati; Pseudomonadota; Gammaproteobacteria; Pasteurellales; Pasteurellaceae; Bisgaard taxa
Glycoside Hydrolases (GH) in 10 proteins; GlycosylTransferases (GT) in 41 proteins; Carbohydrate Esterases (CE) in 2 proteins; Carbohydrate-Binding Modules (CBM) in 5 proteins

GH3 (1): ACNGTN_06000 (NagZ) [XWY22812.1]
GH23 (3): ACNGTN_06135 (MltF) [XWY22839.1]; ACNGTN_01495 [XWY23909.1]; ACNGTN_09385 (MltC) [XWY23449.1]
GH33 (1): ACNGTN_00840 [XWY24635.1]
GH77 (1): ACNGTN_02710 (MalQ) [XWY24122.1]
GH102 (2): ACNGTN_01240 (MltA) [XWY23865.1]; ACNGTN_01240 (MltA) [XWY23865.1]
GH103 (1): ACNGTN_02575 [XWY24100.1]
GT1 (1): ACNGTN_01330 [XWY23878.1]
GT2 (8): ACNGTN_09340 [XWY23441.1]; ACNGTN_03890 [XWY24580.1]; ACNGTN_00090 [XWY23663.1]; ACNGTN_08560 [XWY23293.1]; ACNGTN_02570 [XWY24099.1]; ACNGTN_09255 [XWY23424.1]; ACNGTN_00095 [XWY23664.1]; ACNGTN_02565 [XWY24098.1]
GT2+GT2 (1): ACNGTN_03880 [XWY24335.1]
GT4 (4): ACNGTN_00810 [XWY23794.1]; ACNGTN_01335 [XWY23879.1]; ACNGTN_00790 [XWY23790.1]; ACNGTN_01340 [XWY23880.1]
GT5 (1): ACNGTN_02730 (GlgA) [XWY24126.1]
GT8 (2): ACNGTN_00100 [XWY23665.1]; ACNGTN_00100 [XWY23665.1]
GT9 (6): ACNGTN_07100 (WaaF) [XWY23023.1]; ACNGTN_09180 [XWY23409.1]; ACNGTN_07105 (RfaC) [XWY23024.1]; ACNGTN_07105 (RfaC) [XWY23024.1]; ACNGTN_00070 [XWY23659.1]; ACNGTN_09235 [XWY23420.1]
GT19 (1): ACNGTN_06445 (LpxB) [XWY22898.1]
GT25 (4): ACNGTN_00085 [XWY23662.1]; ACNGTN_00075 [XWY23660.1]; ACNGTN_00075 [XWY23660.1]; ACNGTN_02555 [XWY24096.1]
GT28 (1): ACNGTN_05590 (MurG) [XWY22734.1]
GT30 (1): ACNGTN_09250 (WaaA) [XWY23423.1]
GT32 (1): ACNGTN_00175 [XWY23679.1]
GT35 (1): ACNGTN_02735 [XWY24127.1]
GT42 (1): ACNGTN_10430 [XWY23636.1]
GT51 (6): ACNGTN_02205 (MrcB) [XWY24039.1]; ACNGTN_02830 (PbpC) [XWY24145.1]; ACNGTN_10130 [XWY23581.1]; ACNGTN_10130 [XWY23581.1]; ACNGTN_01485 (MtgA) [XWY23907.1]; ACNGTN_01485 (MtgA) [XWY23907.1]
GT52 (1): ACNGTN_02550 [XWY24095.1]
GT80 (1): ACNGTN_05345 [XWY22687.1]
GT82 (1): ACNGTN_03715 [XWY24306.1]
GT107+GT107 (1): ACNGTN_03870 [XWY24333.1]
GT119 (2): ACNGTN_05595 (FtsW) [XWY22735.1]; ACNGTN_06725 (RodA) [XWY22951.1]
GT129 (1): ACNGTN_02560 [XWY24097.1]
CE9 (1): ACNGTN_04385 (NagA) [XWY24427.1]
CE11 (2): ACNGTN_05560 (LpxC) [XWY22728.1]; ACNGTN_05560 (LpxC) [XWY22728.1]
CBM48+GH13 (2): ACNGTN_02720 (GlgX) [XWY24124.1]; ACNGTN_02715 (GlgB) [XWY24123.1]
CBM50 (2): ACNGTN_06560 (LysM) [XWY22921.1]; ACNGTN_06560 (LysM) [XWY22921.1]
CBM50+CBM50 (2): ACNGTN_08820 (NlpD) [XWY23342.1]; ACNGTN_04535 [XWY24454.1]